A KEGG organism pathway
Organism: Rathayibacter festucae (Prokaryotes > Bacteria > Actinomycetota > Rathayibacter)
Projected from a reference pathway through KEGG orthologs, so not all of it need apply to this organism.

## Reactions
  Dolichyl phosphate D-mannose + [Protein]-L-serine <=> Dolichyl phosphate + G13027 (R07620, EC 2.4.1.109). Catalysed by dolichyl-phosphate-mannose-protein mannosyltransferase: C1I64_11030.

This pathway is Other types of O-glycan biosynthesis - Rathayibacter festucae.
KEGG pathway rfs00514
Class: Metabolism > Glycan biosynthesis and metabolism
